Organism: Setaria viridis
Source: MapMan bin assignment (PLAZA 5.0)

Genes assigned to this bin (1):
- LOC117860307 (RNA-binding motif protein 25)

MapMan bin: RNA processing > pre-mRNA splicing > U2-type-intron-specific major spliceosome > U1 small nuclear ribonucleoprotein particle (snRNP) > accessory protein activities > pre-mRNA splicing factor (RBM25)
Identifier: 16.2.1.1.5.1
Parent bin: RNA processing > pre-mRNA splicing > U2-type-intron-specific major spliceosome > U1 small nuclear ribonucleoprotein particle (snRNP) > accessory protein activities
